# Arsenophonus sp. aPb

Carbohydrate-active enzymes of this genome, by CAZy family (locus or protein name [GenBank protein]).
Taxonomy ID: 3041619
Lineage: cellular organisms; Bacteria; Pseudomonadati; Pseudomonadota; Gammaproteobacteria; Enterobacterales; Morganellaceae; Arsenophonus; unclassified Arsenophonus
Glycoside Hydrolases (GH) in 20 proteins; GlycosylTransferases (GT) in 34 proteins; Carbohydrate Esterases (CE) in 2 proteins; Auxiliary Activitys (AA) in 6 proteins; Carbohydrate-Binding Modules (CBM) in 4 proteins

GH3 (2): QE177_12485 [WGL97991.1]; QE177_08645 (NagZ) [WGL97293.1]
GH23 (7): QE177_11635 (SltY) [WGL97837.1]; QE177_15485 [WGL99918.1]; QE177_15495 [WGL99919.1]; QE177_03620 (MltC) [WGL98996.1]; QE177_09855 (MltF) [WGL97512.1]; QE177_06240 [WGL99468.1]; QE177_14680 [WGL99766.1]
GH23+CBM50+CBM50 (1): QE177_03200 (MltD) [WGL98921.1]
GH24 (2): QE177_12155 [WGL97930.1]; QE177_08395 [WGL97251.1]
GH36 (1): QE177_10410 [WGL97614.1]
GH39 (1): QE177_10445 [WGL97620.1]
GH65 (1): QE177_12545 [WGL98000.1]
GH68 (2): QE177_03535 [WGL98981.1]; QE177_10995 [WGL97723.1]
GH103 (1): QE177_06835 [WGL99576.1]
GHnc (2): QE177_13135 [WGL98113.1]; QE177_08680 (MltG) [WGL97300.1]
GT2 (7): QE177_00430 [WGL98422.1]; QE177_06285 (ArnC) [WGL99476.1]; QE177_11745 [WGL97856.1]; QE177_15460 [WGL99913.1]; QE177_12560 [WGL98003.1]; QE177_15455 [WGL99912.1]; QE177_02305 [WGL98763.1]
GT4 (4): QE177_06130 [WGL99446.1]; QE177_00530 [WGL98441.1]; QE177_05515 [WGL99336.1]; QE177_00425 [WGL98421.1]
GT8 (3): QE177_00520 [WGL98439.1]; QE177_06120 [WGL99444.1]; QE177_00515 [WGL98438.1]
GT9 (3): QE177_00485 (RfaC) [WGL98432.1]; QE177_00480 (RfaF) [WGL98431.1]; QE177_00535 (RfaQ) [WGL98442.1]
GT19 (1): QE177_02680 (LpxB) [WGL99654.1]
GT25 (1): QE177_06125 [WGL99445.1]
GT26 (1): QE177_00950 (WecG) [WGL98511.1]
GT28 (1): QE177_10690 (MurG) [WGL97666.1]
GT30 (1): QE177_00495 (WaaA) [WGL98434.1]
GT32 (1): QE177_08875 (fragment) [WGL97334.1]
GT51 (3): QE177_12700 (MtgA) [WGL98030.1]; QE177_03140 (MrcB) [WGL98909.1]; QE177_00220 (MrcA) [WGL98381.1]
GT56 (1): QE177_00940 [WGL98509.1]
GT83 (1): QE177_06300 (ArnT) [WGL99479.1]
GT119 (2): QE177_10695 (FtsW) [WGL97667.1]; QE177_04125 (MrdB) [WGL99081.1]
GT120 (1): QE177_00945 (WzyE) [WGL98510.1]
GT121 (1): QE177_00510 (RfaL) [WGL98437.1]
GTnc (2): QE177_04590 [WGL99164.1]; QE177_12555 [WGL98002.1]
CE9 (1): QE177_04230 (NagA) [WGL99097.1]
CE11 (1): QE177_10660 (LpxC) [WGL97661.1]
AA10 (6): QE177_07720 [WGL97127.1]; QE177_06695 [WGL99687.1]; QE177_06770 [WGL99566.1]; QE177_08195 [WGL97213.1]; QE177_10850 [WGL97697.1]; QE177_05895 [WGL99401.1]
CBM50 (3): QE177_06720 (MepM) [WGL99688.1]; QE177_09585 (LysM) [WGL97466.1]; QE177_02825 (NlpD) [WGL98853.1]